MapMan bin: External stimuli response > virus > virus infection
Species: Micromonas commoda
Database: MapMan bin assignment (PLAZA 5.0)
Identifier: 26.11.3
Parent bin: External stimuli response > virus
Child terms with annotated genes: External stimuli response > virus > virus infection > resistance factor (BTR1) (1)

External stimuli response > virus > virus infection > resistance factor (BTR1) (1):
MCO01G249
